Organism: Burkholderia cepacia ATCC 25416, genome GCF_003546465.1 (Betaproteobacteria); 5 of 5 orthologous groups of one pathway present.

- GcvP1, Glycine cleavage system protein P (pyridoxal-binding), N-terminal domain (COG0403; EC 1.4.4.2): DM41_RS08380 (WP_027788674.1, 975 aa)
- GcvP2, Glycine cleavage system protein P (pyridoxal-binding), C-terminal domain (COG1003; EC 1.4.4.2): DM41_RS08380 (WP_027788674.1, 975 aa)
- GcvT, Glycine cleavage system protein T (aminomethyltransferase) (COG0404; EC 2.1.2.10): DM41_RS08390 (WP_027788672.1, 372 aa), DM41_RS31460 (WP_027790630.1, 1003 aa)
- GcvH, Glycine cleavage system protein H (lipoate-binding) (COG0509): DM41_RS08385 (WP_027788673.1, 126 aa)
- Lpd, Dihydrolipoyl dehydrogenase (COG1249; EC 1.8.1.4): DM41_RS00025 (WP_011548537.1, 595 aa), DM41_RS01725 (WP_027786963.1, 586 aa), DM41_RS06495 (WP_027788933.1, 452 aa), DM41_RS13895 (WP_027787927.1, 463 aa), DM41_RS15460 (WP_027787680.1, 476 aa), DM41_RS32775 (WP_027790864.1, 459 aa)

Pathway or system: Glycine cleavage.
